Organism: Gordonia namibiensis NBRC 108229. Proteins placed by automatic annotation (unreviewed entries).

Sub-pathway: UDP-alpha-D-glucuronate from UDP-alpha-D-glucose
Step 1 of 1: UDP-glucose 6-dehydrogenase (EC 1.1.1.22). Genes: ugd (GONAM_04_00070, K6VRN8), ugd (GONAM_60_00470, K6X9K9)
  UDP-alpha-D-glucose + 2 NAD(+) + H2O = UDP-alpha-D-glucuronate + 2 NADH + 3 H(+) [RHEA:23596]

Pathway: UDP-alpha-D-glucuronate biosynthesis (nucleotide-sugar biosynthesis) in Gordonia namibiensis NBRC 108229.
